Organism: Shimia abyssi. Proteins placed by automatic annotation (unreviewed entries).

Sub-pathway: L-homocysteine from S-adenosyl-L-homocysteine
Step 1 of 1: adenosylhomocysteinase (EC 3.13.2.1). Genes: ahcY (CLV88_1132, A0A2P8F879)
  S-adenosyl-L-homocysteine + H2O = L-homocysteine + adenosine [RHEA:21708]

Pathway: L-homocysteine biosynthesis (amino-acid biosynthesis) in Shimia abyssi.
